Peptidoglycan biosynthesis in Vibrio navarrensis

Class: Cell wall biogenesis. Proteins placed by automatic annotation (unreviewed entries).

Member: D-alanine--D-alanine ligase (EC 6.3.2.4). Genes: ddl (EA26_11465, A0A099LUX0)
  2 D-alanine + ATP = D-alanyl-D-alanine + ADP + phosphate + H(+) [RHEA:11224]
Member: UDP-N-acetylmuramate dehydrogenase (EC 1.3.1.98). Genes: murB (EA26_20535, A0A099M8J6)
  UDP-N-acetyl-alpha-D-muramate + NADP(+) = UDP-N-acetyl-3-O-(1-carboxyvinyl)-alpha-D-glucosamine + NADPH + H(+) [RHEA:12248]
Member: glutamate racemase (EC 5.1.1.3). Genes: murI (EA26_00020, A0A099LNS8)
  L-glutamate = D-glutamate [RHEA:12813]
Member: UDP-N-acetylmuramoyl-L-alanine--D-glutamate ligase (EC 6.3.2.9). Genes: murD (EA26_03190, A0A099LSC4)
  UDP-N-acetyl-alpha-D-muramoyl-L-alanine + D-glutamate + ATP = UDP-N-acetyl-alpha-D-muramoyl-L-alanyl-D-glutamate + ADP + phosphate + H(+) [RHEA:16429]
Member: UDP-N-acetylglucosamine 1-carboxyvinyltransferase (EC 2.5.1.7). Genes: murA (EA26_19335, A0A099MEA7)
  phosphoenolpyruvate + UDP-N-acetyl-alpha-D-glucosamine = UDP-N-acetyl-3-O-(1-carboxyvinyl)-alpha-D-glucosamine + phosphate [RHEA:18681]
Member: UDP-N-acetylmuramate--L-alanine ligase (EC 6.3.2.8). Genes: murC (EA26_03205, A0A099LRU4)
  UDP-N-acetyl-alpha-D-muramate + L-alanine + ATP = UDP-N-acetyl-alpha-D-muramoyl-L-alanine + ADP + phosphate + H(+) [RHEA:23372]
Member: UDP-N-acetylmuramoyl-L-alanyl-D-glutamate--2,6-diaminopimelate ligase (EC 6.3.2.13). Genes: murE (EA26_03175, A0A099LQ92)
  UDP-N-acetyl-alpha-D-muramoyl-L-alanyl-D-glutamate + meso-2,6-diaminopimelate + ATP = UDP-N-acetyl-alpha-D-muramoyl-L-alanyl-gamma-D-glutamyl-meso-2,6-diaminopimelate + ADP + phosphate + H(+) [RHEA:23676]
Member: peptidoglycan glycosyltransferase (EC 2.4.99.28). Genes: EA26_18185 (A0A099LNZ4), mrdB (EA26_04380, A0A099LR57), EA26_02385 (A0A099LRU6), ftsW (EA26_03195, A0A099LSW0)
  [GlcNAc-(1->4)-Mur2Ac(oyl-L-Ala-gamma-D-Glu-L-Lys-D-Ala-D-Ala)](n)-di-trans,octa-cis-undecaprenyl diphosphate + beta-D-GlcNAc-(1->4)-Mur2Ac(oyl-L-Ala-gamma-D-Glu-L-Lys-D-Ala-D-Ala)-di-trans,octa-cis-undecaprenyl diphosphate = [GlcNAc-(1->4)-Mur2Ac(oyl-L-Ala-gamma-D-Glu-L-Lys-D-Ala-D-Ala)](n+1)-di-trans,octa-cis-undecaprenyl diphosphate + di-trans,octa-cis-undecaprenyl diphosphate + H(+) [RHEA:23708]
Member: UDP-N-acetylmuramoyl-tripeptide--D-alanyl-D-alanine ligase (EC 6.3.2.10). Genes: murF (EA26_03180, A0A099LRT8)
  D-alanyl-D-alanine + UDP-N-acetyl-alpha-D-muramoyl-L-alanyl-gamma-D-glutamyl-meso-2,6-diaminopimelate + ATP = UDP-N-acetyl-alpha-D-muramoyl-L-alanyl-gamma-D-glutamyl-meso-2,6-diaminopimeloyl-D-alanyl-D-alanine + ADP + phosphate + H(+) [RHEA:28374]
Member: phospho-N-acetylmuramoyl-pentapeptide-transferase (EC 2.7.8.13). Genes: mraY (EA26_03185, A0A099LYI9)
  UDP-N-acetyl-alpha-D-muramoyl-L-alanyl-gamma-D-glutamyl-meso-2,6-diaminopimeloyl-D-alanyl-D-alanine + di-trans,octa-cis-undecaprenyl phosphate = di-trans,octa-cis-undecaprenyl diphospho-N-acetyl-alpha-D-muramoyl-L-alanyl-D-glutamyl-meso-2,6-diaminopimeloyl-D-alanyl-D-alanine + UMP [RHEA:28386]
Member: undecaprenyldiphospho-muramoylpentapeptide beta-N-acetylglucosaminyltransferase (EC 2.4.1.227). Genes: murG (EA26_03200, A0A099LQ99)
  di-trans,octa-cis-undecaprenyl diphospho-N-acetyl-alpha-D-muramoyl-L-alanyl-D-glutamyl-meso-2,6-diaminopimeloyl-D-alanyl-D-alanine + UDP-N-acetyl-alpha-D-glucosamine = di-trans,octa-cis-undecaprenyl diphospho-[N-acetyl-alpha-D-glucosaminyl-(1->4)]-N-acetyl-alpha-D-muramoyl-L-alanyl-D-glutamyl-meso-2,6-diaminopimeloyl-D-alanyl-D-alanine + UDP + H(+) [RHEA:31227]
Other members. Genes: ftsI (EA26_03170, A0A099LSV6), mrdA (EA26_04385, A0A099LT02), murJ (EA26_03525, A0A099LT43), EA26_06780 (A0A099LUQ7), EA26_09260 (A0A099LW34), EA26_13540 (A0A099LX86), EA26_13135 (A0A099LY68), EA26_04370 (A0A099MAS7)
